Protein neddylation in Leishmania donovani

Class: Protein modification. Proteins placed by automatic annotation (unreviewed entries).

Other members. Genes: LdCL_010012300 (E9B7D7)
